Receptor: K4DI18
Organism: Solanum lycopersicum

Ligands in cell-cell communication lists:
1. K4D8F6: listed by PlantPhoneDB; from orthologs